Salmonella enterica subsp. diarizonae 11-01855

Carbohydrate-active enzymes of this genome, by CAZy family (locus or protein name [GenBank protein]).
Taxonomy ID: 59204
Lineage: cellular organisms; Bacteria; Pseudomonadati; Pseudomonadota; Gammaproteobacteria; Enterobacterales; Enterobacteriaceae; Salmonella; Salmonella enterica
Glycoside Hydrolases (GH) in 59 proteins; GlycosylTransferases (GT) in 44 proteins; Polysaccharide Lyases (PL) in 2 proteins; Carbohydrate Esterases (CE) in 4 proteins; Carbohydrate-Binding Modules (CBM) in 12 proteins

GH1
  UQ50_06970 [ANA20229.1]
  UQ50_00365 [ANA19070.1]
  UQ50_19200 [ANA22434.1]
GH2
  UQ50_05110 (LacZ) [ANA19892.1]
  UQ50_19690 [ANA22518.1]
GH3
  UQ50_15365 [ANA21728.1]
  UQ50_09925 [ANA20761.1]
GH4
  UQ50_02655 [ANA19474.1]
  UQ50_10580 [ANA20878.1]
  UQ50_07880 [ANA20388.1]
GH8
  UQ50_22050 [ANA22954.1]
GH13
  UQ50_03395 [ANA19598.1]
  UQ50_12615 [ANA23139.1]
  UQ50_14310 [ANA21540.1]
  UQ50_11925 [ANA21126.1]
  UQ50_22255 (MalS) [ANA22992.1]
GH18+CBM5
  UQ50_04470 [ANA19773.1]
GH19
  UQ50_11880 [ANA21118.1]
GH19+CBM73
  UQ50_05415 [ANA19949.1]
GH23
  UQ50_04325 [ANA19748.1]
  UQ50_13365 [ANA21374.1]
  UQ50_17335 [ANA22092.1]
  UQ50_18245 [ANA22253.1]
  UQ50_19510 (MltC) [ANA22494.1]
GH23+CBM50+CBM50
  UQ50_05540 (MltD) [ANA19968.1]
GH24
  UQ50_15750 [ANA21799.1]
  UQ50_21990 (fragment) [ANA22942.1]
GH31
  UQ50_00280 [ANA19057.1]
  UQ50_01420 [ANA19249.1]
  UQ50_08210 [ANA20450.1]
GH33
  UQ50_10250 [ANA20818.1]
  UQ50_15705 [ANA21791.1]
GH37
  UQ50_21980 (TreF) [ANA22940.1]
  UQ50_13350 (TreA) [ANA21371.1]
GH43
  UQ50_05045 [ANA19880.1]
GH65
  UQ50_12580 [ANA23138.1]
GH73
  UQ50_22250 [ANA22991.1]
  UQ50_09795 (FlgJ) [ANA20736.1]
  UQ50_11780 [ANA21100.1]
GH77
  UQ50_21580 (MalQ) [ANA22865.1]
GH102
  UQ50_18835 (MltA) [ANA22365.1]
GH103
  UQ50_18020 [ANA22209.1]
GH105
  UQ50_13250 [ANA23147.1]
  UQ50_14045 [ANA21492.1]
  UQ50_03955 [ANA19685.1]
GH108
  UQ50_04460 [ANA19771.1]
  UQ50_13725 [ANA21436.1]
GH154
  UQ50_13235 [ANA21349.1]
  UQ50_03950 [ANA19684.1]
GH186
  UQ50_09635 (MdoG) [ANA20705.1]
  UQ50_12270 (MdoD) [ANA21183.1]
GHnc
  UQ50_00460 [ANA23015.1]
  UQ50_03805 [ANA19664.1]
  UQ50_09875 [ANA20752.1]
GT1
  UQ50_17725 [ANA22159.1]
GT2
  UQ50_07670 [ANA20356.1]
  UQ50_15105 [ANA21679.1]
  UQ50_00070 [ANA19017.1]
  UQ50_15975 [ANA21842.1]
  UQ50_07650 [ANA20352.1]
  UQ50_15125 [ANA21683.1]
  UQ50_09640 [ANA20706.1]
  UQ50_10110 [ANA20795.1]
  UQ50_22060 (BcsA) [ANA22956.1]
  UQ50_14990 [ANA21656.1]
GT4
  UQ50_15050 [ANA21668.1]
  UQ50_00105 [ANA19024.1]
  UQ50_15115 [ANA21681.1]
  UQ50_15080 [ANA21674.1]
  UQ50_00130 [ANA19029.1]
  UQ50_07655 [ANA20353.1]
  UQ50_00150 [ANA19031.1]
  UQ50_13765 [ANA21441.1]
GT5
  UQ50_21620 (GlgA) [ANA22873.1]
GT8
  UQ50_00125 [ANA19028.1]
  UQ50_00120 [ANA19027.1]
GT9
  UQ50_00155 [ANA19032.1]
  UQ50_00095 [ANA19022.1]
  UQ50_00090 [ANA19021.1]
GT19
  UQ50_05395 (LpxB) [ANA19945.1]
GT20
  UQ50_14130 [ANA21509.1]
GT26
  UQ50_01040 [ANA19188.1]
GT28
  UQ50_04940 (MurG) [ANA19859.1]
GT30
  UQ50_00160 [ANA19033.1]
GT35
  UQ50_21615 [ANA22872.1]
  UQ50_21585 [ANA22866.1]
GT51
  UQ50_05235 (MrcB) [ANA19913.1]
  UQ50_21480 (MrcA) [ANA22846.1]
  UQ50_20650 (MtgA) [ANA22694.1]
  UQ50_17165 [ANA22059.1]
GT56
  UQ50_01030 [ANA19186.1]
GT73
  UQ50_00110 [ANA19025.1]
GT83
  UQ50_15990 (ArnT) [ANA21845.1]
GT119
  UQ50_04935 [ANA19858.1]
  UQ50_07290 [ANA20292.1]
GT120
  UQ50_01035 [ANA19187.1]
GT121
  UQ50_00100 [ANA19023.1]
GT122
  UQ50_14995 [ANA21657.1]
PL8
  UQ50_06900 [ANA20216.1]
  UQ50_03940 [ANA19682.1]
CE8
  UQ50_07955 [ANA20401.1]
CE9
  UQ50_07460 (NagA) [ANA20316.1]
  UQ50_20330 [ANA22638.1]
CE11
  UQ50_04970 (LpxC) [ANA19865.1]
CBM34+GH13
  UQ50_06295 [ANA20103.1]
CBM48+GH13
  UQ50_11920 [ANA21125.1]
  UQ50_11930 [ANA21127.1]
  UQ50_21635 [ANA22876.1]
  UQ50_21630 [ANA22875.1]
CBM50
  UQ50_19130 [ANA22420.1]
  UQ50_17835 [ANA22178.1]
  UQ50_18535 (NlpD) [ANA22307.1]
  UQ50_13950 [ANA21475.1]